Pyruvate fermentation to lactate in Apostichopus japonicus

Class: Fermentation. Proteins placed by automatic annotation (unreviewed entries).

Sub-pathway: (S)-lactate from pyruvate
Step 1 of 1: L-lactate dehydrogenase (EC 1.1.1.27). Genes: BSL78_28196 (A0A2G8JGZ3)
  (S)-lactate + NAD(+) = pyruvate + NADH + H(+) [RHEA:23444]
